Organism: Prosthecobacter gellanilyticus. Proteins placed by automatic annotation (unreviewed entries).

Sub-pathway: L-serine from 3-phospho-D-glycerate
Step 1 of 3: phosphoglycerate dehydrogenase (EC 1.1.1.95); 2-oxoglutarate reductase (EC 1.1.1.399). Genes: serA (BGE01nite_44860, A0A512MEM7)
  (2R)-3-phosphoglycerate + NAD(+) = 3-phosphooxypyruvate + NADH + H(+) [RHEA:12641]
  (R)-2-hydroxyglutarate + NAD(+) = 2-oxoglutarate + NADH + H(+) [RHEA:49612]

Pathway: L-serine biosynthesis (amino-acid biosynthesis) in Prosthecobacter gellanilyticus.
